Lipid metabolism > fatty acid biosynthesis > citrate shuttle > ATP-dependent citrate lyase heterodimer > beta chain
Capsicum annuum, MapMan bin assignment (PLAZA 5.0)

Identifier: 5.1.1.2.2
Parent bin: Lipid metabolism > fatty acid biosynthesis > citrate shuttle > ATP-dependent citrate lyase heterodimer

Genes assigned to this bin (5):
- CAN.G1805.2
- CAN.G484.62
- CAN.G3481.1
- CAN.G945.1
- CAN.G244.11
